Ubiquinone biosynthesis in Hankyongella ginsenosidimutans W1-2-3

Genome GCF_005144965.1 (Alphaproteobacteria); 4 of 9 orthologous groups present.

- UbiA, 4-hydroxybenzoate polyprenyltransferase (COG0382; EC 2.5.1.39): E6W36_RS05600 (WP_246048267.1, 214 aa)
- UbiH, 2-polyprenyl-6-methoxyphenol hydroxylase (COG0654; EC 1.14.13.240): E6W36_RS07270 (WP_246048221.1, 260 aa)
- AarF, Probable protein kinase of UbiI (COG0661): E6W36_RS08860 (WP_222872348.1, 326 aa)
- UbiG, 2-polyprenyl-6-hydroxyphenol methylase (COG2227; EC 2.1.1.222): E6W36_RS03875 (WP_222873809.1, 122 aa), E6W36_RS06000 (WP_222874052.1, 180 aa), E6W36_RS12865 (WP_222872847.1, 249 aa), E6W36_RS13375 (WP_246047713.1, 207 aa)
Not found in this genome: UbiC (COG3161), UbiD (COG0043), UbiX (COG0163), COQ7 (COG2941), COQ4 (COG5031)
